Organism: Pseudobutyrivibrio xylanivorans DSM 14809. Proteins placed by automatic annotation (unreviewed entries).

Sub-pathway: FMN from riboflavin (ATP route)
Step 1 of 1: riboflavin kinase (EC 2.7.1.26); FAD synthase (EC 2.7.7.2). Genes: SAMN02745725_00588 (A0A1M6BU30)
  riboflavin + ATP = FMN + ADP + H(+) [RHEA:14357]
  FMN + ATP + H(+) = FAD + diphosphate [RHEA:17237]

Pathway: FMN biosynthesis (cofactor biosynthesis) in Pseudobutyrivibrio xylanivorans DSM 14809.
